diphenyl ethers degradation

Organism: Ruegeria pomeroyi DSS-3
Source: RPOM246200Cyc 24.0 (computationally predicted pathway/genome database)

Identifier: PWY-7747
Pathway class: Aromatic Compound Degradation
Evidence: computational

Reaction steps:
1. diphenyl ether + dioxygen + NADPH + H+ => (1S,2S)-3-phenoxycyclohexa-3,5-diene-1,2-diol + NADP+ (EC 1.14.12.18; RXN-17339)
   enzyme: diphenyl ether 2,3-dioxygenase, encoded by SPO_RS18965; evidence: computational, PMID 15189570
2. (1S,2S)-3-phenoxycyclohexa-3,5-diene-1,2-diol + NAD+ => diphenyl ether 2,3-diol + NADH + H+ (EC 1.3.1.56; RXN-17340)
   enzyme: cis-3-phenoxycyclohexa-3,5-diene-1,2-diol dehydrogenase, encoded by fabG (SPO_RS00655); evidence: computational, PMID 15189570
3. diphenyl ether 2,3-diol + dioxygen => (2Z,4E)-2-hydroxy-6-oxo-6-phenoxyhexa-2,4-dienoate + H+ (EC 1.13.11.39; RXN-17343)
   enzyme: glyoxalase, encoded by SPO_RS01980
4. (2Z,4E)-2-hydroxy-6-oxo-6-phenoxyhexa-2,4-dienoate => 2-pyrone-6-carboxylate + phenol (RXN-17338; spontaneous)

Genes (3): SPO_RS18965, fabG, SPO_RS01980
